Methylglyoxal Metabolism in Arthrobacter alpinus ERGS4 06
Subsystem of EMBL GEMs Arthrobacter alpinus ERGS4 06, a genome-scale metabolic model of Arthrobacter alpinus ERGS4 06. It holds 3 reactions and 5 genes.
The model file names no subsystems; reactions are grouped by the subsystem or pathway that their identifiers have in BiGG, VMH, KEGG or MetaCyc, so a group may be only a fragment of its pathway.

reaction | equation | compartment | EC | gene rule | PMID
Hydroxyacylglutathione hydrolase | H2O + (R)-S-Lactoylglutathione => Reduced glutathione + H+ + D-Lactate | cytosol | 3.1.2.6 | WP_062288322.1 or WP_062291439.1 | -
Methylglyoxal synthase | Dihydroxyacetone phosphate => Methylglyoxal + Phosphate | cytosol | 4.2.3.3 | WP_062292164.1 (can also be spontaneous) | -
Aldose reductase (methylglyoxal) | H+ + Methylglyoxal + NADPH => Acetol + NADP+ | cytosol | 1.1.1.- | WP_062286668.1 or WP_062294012.1 | -

Genes: WP_062286668.1, WP_062294012.1, WP_062288322.1, WP_062291439.1, WP_062292164.1